Organism: Mikania micrantha. Proteins placed by automatic annotation (unreviewed entries).

Sub-pathway: protoheme from protoporphyrin-IX
Step 1 of 1: protoporphyrin ferrochelatase (EC 4.98.1.1). Genes: E3N88_08575 (A0A5N6PGL1), E3N88_01088 (A0A5N6Q0A5), E3N88_01002 (A0A5N6Q1F3)
  heme b + 2 H(+) = protoporphyrin IX + Fe(2+) [RHEA:22584]

Pathway: protoheme biosynthesis (porphyrin-containing compound metabolism) in Mikania micrantha.
